GDP-L-fucose biosynthesis via de novo pathway in Geomonas limicola

Class: Nucleotide-sugar biosynthesis. Proteins placed by automatic annotation (unreviewed entries).

Sub-pathway: GDP-L-fucose from GDP-alpha-D-mannose
Step 2 of 2: GDP-L-fucose synthase (EC 1.1.1.271). Genes: fcl_1 (GMLC_11930, A0A6V8N6Q8)
  GDP-beta-L-fucose + NADP(+) = GDP-4-dehydro-alpha-D-rhamnose + NADPH + H(+) [RHEA:18885]
